# Protein biosynthesis > ribosome biogenesis > large ribosomal subunit (LSU) > LSU processome > pre-60S ribosomal subunit nuclear export > NOC export complexes > component NOC2

Organism: Hordeum vulgare
Source: MapMan bin assignment (PLAZA 5.0)

Genes assigned to this bin (2):
- Horvu_MOREX_1H01G273800
- Horvu_MOREX_5H01G021300

Identifier: 17.1.2.2.2.1.2
Parent bin: Protein biosynthesis > ribosome biogenesis > large ribosomal subunit (LSU) > LSU processome > pre-60S ribosomal subunit nuclear export > NOC export complexes
